A KEGG organism pathway
Organism: Pelosinus fermentans (Prokaryotes > Bacteria > other Bacillota > Pelosinus)
The steps and any description are KEGG's general ones. This genome's genes are matched to them by orthology.

[Reactions]
Propanoyl-CoA <=> Propenoyl-CoA. Electron-transferring flavoprotein + Propanoyl-CoA <=> Reduced electron-transferring flavoprotein + Propenoyl-CoA (R04432, EC 1.3.8.1). Catalysed by butyryl-CoA dehydrogenase: JBW_01148, JBW_01165.
3-Oxopropanoate => Acetyl-CoA. 3-Oxopropanoate + CoA + NAD+ <=> Acetyl-CoA + CO2 + NADH + H+ (R00705, EC 1.2.1.18, 1.2.1.27). Catalysed by malonate-semialdehyde dehydrogenase (acetylating) / methylmalonate-semialdehyde dehydrogenase: JBW_01412.
3-Oxopropanoate => Acetyl-CoA. 3-Oxopropanoate + CoA + NADP+ <=> Acetyl-CoA + CO2 + NADPH + H+ (R00706, EC 1.2.1.18). Catalysed by malonate-semialdehyde dehydrogenase (acetylating) / methylmalonate-semialdehyde dehydrogenase: JBW_01412.
beta-Alanine <=> 3-Oxopropanoate. beta-Alanine + 2-Oxoglutarate <=> 3-Oxopropanoate + L-Glutamate (R00908, EC 2.6.1.19). Catalysed by 4-aminobutyrate aminotransferase / (S)-3-amino-2-methylpropionate transaminase / 5-aminovalerate transaminase: JBW_04513, JBW_02775.
beta-Alanine => Pantothenate. ATP + (R)-Pantoate + beta-Alanine <=> AMP + Diphosphate + Pantothenate (R02473, EC 6.3.2.1). Catalysed by pantoate--beta-alanine ligase: JBW_04186.
L-Aspartate => beta-Alanine. L-Aspartate <=> beta-Alanine + CO2 (R00489, EC 4.1.1.11). Catalysed by aspartate 1-decarboxylase: JBW_04185.
5,6-Dihydrouracil <=> 3-Ureidopropionate. 5,6-Dihydrouracil + H2O <=> 3-Ureidopropionate (R02269, EC 3.5.2.2). Catalysed by dihydropyrimidinase: JBW_02530.
3-Ureidopropionate <=> beta-Alanine. 3-Ureidopropionate + H2O <=> beta-Alanine + CO2 + Ammonia (R00905, EC 3.5.1.6). Catalysed by beta-ureidopropionase / N-carbamoyl-L-amino-acid hydrolase: JBW_02711.

The pathway described above: beta-Alanine metabolism - Pelosinus fermentans
KEGG pathway pft00410
Class: Metabolism > Metabolism of other amino acids
